Organism: Lactococcus lactis 1064-C11
Source: Lactococcus_lactis_1064_C11_PGDB PathoLogic 1.0 (computationally predicted pathway/genome database)

Reaction steps:
1. 2-oxoglutarate + L-alanine <=> L-glutamate + pyruvate (EC 2.6.1.2)
   enzyme: Glutamate-pyruvate aminotransferase AlaA, encoded by alaA (PPHIGDPK_01191)
2. pyruvate + coenzyme A + 2 oxidized ferredoxin [iron-sulfur] cluster <=> acetyl-CoA + CO2 + 2 reduced ferredoxin [iron-sulfur] cluster + H+ (EC 1.2.7.1)
   enzyme: Pyruvate synthase, encoded by por_2 (PPHIGDPK_00917)

Genes (2): alaA, por_2

This is the pathway L-alanine degradation V (oxidative Stickland reaction)

Identifier: PWY-8189
Synonyms: L-alanine fermentation
Pathway class: L-alanine Degradation; Stickland Fermentation (Oxidative Branch)
Linked pathways: acetyl-CoA -> acetate and ATP formation from acetyl-CoA I
Evidence: computational
